Organism: Anaerobacterium chartisolvens. Proteins placed by automatic annotation (unreviewed entries).

Sub-pathway: L-leucine from 3-methyl-2-oxobutanoate
Step 1 of 4: 2-isopropylmalate synthase (EC 2.3.3.13). Genes: leuA (DFR58_11822, A0A369B0J2), leuA (DFR58_11162, A0A369B709)
  3-methyl-2-oxobutanoate + acetyl-CoA + H2O = (2S)-2-isopropylmalate + CoA + H(+) [RHEA:21524]
Step 2 of 4: 3-isopropylmalate dehydratase (EC 4.2.1.33). Genes: leuD (DFR58_11426, A0A369AZD3), leuC (DFR58_11425, A0A369B062)
  (2R,3S)-3-isopropylmalate = (2S)-2-isopropylmalate [RHEA:32287]
Step 3 of 4: 3-isopropylmalate dehydrogenase (EC 1.1.1.85). Genes: leuB (DFR58_11427, A0A369B053)
  (2R,3S)-3-isopropylmalate + NAD(+) = 4-methyl-2-oxopentanoate + CO2 + NADH [RHEA:32271]
Step 4 of 4: branched-chain-amino-acid transaminase (EC 2.6.1.42). Genes: DFR58_1379 (A0A369AJP6)
  L-isoleucine + 2-oxoglutarate = (S)-3-methyl-2-oxopentanoate + L-glutamate [RHEA:24801]
  L-valine + 2-oxoglutarate = 3-methyl-2-oxobutanoate + L-glutamate [RHEA:24813]
  L-leucine + 2-oxoglutarate = 4-methyl-2-oxopentanoate + L-glutamate [RHEA:18321]

Pathway: L-leucine biosynthesis (amino-acid biosynthesis) in Anaerobacterium chartisolvens.
